Glycerophospholipid metabolism in Streptomyces virginiae NRRL ISP 5094
Subsystem of EMBL GEMs Streptomyces virginiae NRRL ISP 5094, a genome-scale metabolic model of Streptomyces virginiae NRRL ISP 5094. It holds 106 reactions and 23 genes.
The model file names no subsystems; reactions are grouped by the subsystem or pathway that their identifiers have in BiGG, VMH, KEGG or MetaCyc, so a group may be only a fragment of its pathway.

1. 2-acyl-glycerophospho-ethanolamine acyltransferase (n-C12:0)
   2-Acyl-sn-glycero-3-phosphoethanolamine (n-C12:0) + ATP + Dodecanoate (n-C12:0) → AMP + Phosphatidylethanolamine (didodecanoyl, n-C12:0) + Diphosphate  (cytosol)
   Genes: WP_030897140.1 or WP_045937254.1

2. 2-acyl-glycerophospho-ethanolamine acyltransferase (n-C14:0)
   2-Acyl-sn-glycero-3-phosphoethanolamine (n-C14:0) + ATP + Tetradecanoate (n-C14:0) → AMP + Phosphatidylethanolamine (ditetradecanoyl, n-C14:0) + Diphosphate  (cytosol)
   Genes: WP_030897140.1 or WP_045937254.1

3. 2-acyl-glycerophospho-ethanolamine acyltransferase (n-C14:1)
   2-Acyl-sn-glycero-3-phosphoethanolamine (n-C14:1) + ATP + Tetradecenoate (n-C14:1) → AMP + Phosphatidylethanolamine (ditetradec-7-enoyl, n-C14:1) + Diphosphate  (cytosol)
   Genes: WP_030897140.1 or WP_045937254.1

4. 2-acyl-glycerophospho-ethanolamine acyltransferase (n-C16:1)
   2-Acyl-sn-glycero-3-phosphoethanolamine (n-C16:1) + ATP + Hexadecenoate (n-C16:1) → AMP + Phosphatidylethanolamine (dihexadec-9enoyl, n-C16:1) + Diphosphate  (cytosol)
   Genes: WP_030897140.1 or WP_045937254.1

5. 2-acyl-glycerophospho-ethanolamine acyltransferase (n-C18:0), EC 2.3.1.40
   2-Acyl-sn-glycero-3-phosphoethanolamine (n-C18:0) + ATP + Octadecanoate (n-C18:0) → AMP + Phosphatidylethanolamine (dioctadecanoyl, n-C18:0) + Diphosphate  (cytosol)
   Genes: WP_030897140.1 or WP_045937254.1

6. 2-acyl-glycerophospho-ethanolamine acyltransferase (n-C18:1)
   2-Acyl-sn-glycero-3-phosphoethanolamine (n-C18:1) + ATP + Octadecenoate (n-C18:1) → AMP + Phosphatidylethanolamine (dioctadec-11-enoyl, n-C18:1) + Diphosphate  (cytosol)
   Genes: WP_030897140.1 or WP_045937254.1

7. 2-acyl-glycerophospho-glycerol acyltransferase (n-C12:0)
   2-Acyl-sn-glycero-3-phosphoglycerol (n-C12:0) + ATP + Dodecanoate (n-C12:0) → AMP + Phosphatidylglycerol (didodecanoyl, n-C12:0) + Diphosphate  (cytosol)
   Genes: WP_030897140.1 or WP_045937254.1

8. 2-acyl-glycerophospho-glycerol acyltransferase (n-C14:0)
   2-Acyl-sn-glycero-3-phosphoglycerol (n-C14:0) + ATP + Tetradecanoate (n-C14:0) → AMP + Phosphatidylglycerol (ditetradecanoyl, n-C14:0) + Diphosphate  (cytosol)
   Genes: WP_030897140.1 or WP_045937254.1

9. 2-acyl-glycerophospho-glycerol acyltransferase (n-C14:1)
   2-Acyl-sn-glycero-3-phosphoglycerol (n-C14:1) + ATP + Tetradecenoate (n-C14:1) → AMP + Phosphatidylglycerol (ditetradec-7-enoyl, n-C14:1) + Diphosphate  (cytosol)
   Genes: WP_030897140.1 or WP_045937254.1

10. 2-acyl-glycerophospho-glycerol acyltransferase (n-C16:1)
   2-Acyl-sn-glycero-3-phosphoglycerol (n-C16:1) + ATP + Hexadecenoate (n-C16:1) → AMP + Phosphatidylglycerol (dihexadec-9-enoyl, n-C16:1) + Diphosphate  (cytosol)
   Genes: WP_030897140.1 or WP_045937254.1

11. 2-acyl-glycerophospho-glycerol acyltransferase (n-C18:0)
   2-Acyl-sn-glycero-3-phosphoglycerol (n-C18:0) + ATP + Octadecanoate (n-C18:0) → AMP + Phosphatidylglycerol (dioctadecanoyl, n-C18:0) + Diphosphate  (cytosol)
   Genes: WP_030897140.1 or WP_045937254.1

12. 2-acyl-glycerophospho-glycerol acyltransferase (n-C18:1)
   2-Acyl-sn-glycero-3-phosphoglycerol (n-C18:1) + ATP + Octadecenoate (n-C18:1) → AMP + Phosphatidylglycerol (dioctadec-11-enoyl, n-C18:1) + Diphosphate  (cytosol)
   Genes: WP_030897140.1 or WP_045937254.1

13. Diacylglycerol kinase (n-C12:0)
   1,2-Diacyl-sn-glycerol (didodecanoyl, n-C12:0) + ATP → ADP + H+ + 1,2-didodecanoyl-sn-glycerol 3-phosphate  (cytosol)
   Genes: WP_030829342.1

14. CDP-diacylglycerol synthetase (n-C12:0), EC 2.7.7.41
   CTP + H+ + 1,2-didodecanoyl-sn-glycerol 3-phosphate → CDP-1,2-didodecanoylglycerol + Diphosphate  (cytosol)

15. Phosphatidylglycerol synthase (n-C12:0), EC 2.7.8.5
   CDP-1,2-didodecanoylglycerol + Glycerol 3-phosphate → CMP + H+ + Phosphatidylglycerophosphate (didodecanoyl, n-C12:0)  (cytosol)

16. Diacylglycerol kinase (n-C14:0)
   1,2-Diacyl-sn-glycerol (ditetradecanoyl, n-C14:0) + ATP → ADP + H+ + 1,2-ditetradecanoyl-sn-glycerol 3-phosphate  (cytosol)
   Genes: WP_030829342.1

17. CDP-diacylglycerol synthetase (n-C14:0), EC 2.7.7.41
   CTP + H+ + 1,2-ditetradecanoyl-sn-glycerol 3-phosphate → CDP-1,2-ditetradecanoylglycerol + Diphosphate  (cytosol)

18. Phosphatidylglycerol synthase (n-C14:0)
   CDP-1,2-ditetradecanoylglycerol + Glycerol 3-phosphate → CMP + H+ + Phosphatidylglycerophosphate (ditetradecanoyl, n-C14:0)  (cytosol)

19. Diacylglycerol kinase (n-C14:1)
   1,2-Diacyl-sn-glycerol (ditetradec-7-enoyl, n-C14:1) + ATP → ADP + H+ + 1,2-ditetradec-7-enoyl-sn-glycerol 3-phosphate  (cytosol)
   Genes: WP_030829342.1

20. CDP-diacylglycerol synthetase (n-C14:1), EC 2.7.7.41
   CTP + H+ + 1,2-ditetradec-7-enoyl-sn-glycerol 3-phosphate → CDP-1,2-ditetradec-7-enoylglycerol + Diphosphate  (cytosol)

21. Phosphatidylglycerol synthase (n-C14:1)
   CDP-1,2-ditetradec-7-enoylglycerol + Glycerol 3-phosphate → CMP + H+ + Phosphatidylglycerophosphate (ditetradec-7-enoyl, n-C14:1)  (cytosol)

22. Diacylglycerol kinase (n-C16:1)
   1,2-Diacyl-sn-glycerol (dihexadec-9-enoyl, n-C16:1) + ATP → ADP + H+ + 1,2-dihexadec-9-enoyl-sn-glycerol 3-phosphate  (cytosol)
   Genes: WP_030829342.1

23. CDP-diacylglycerol synthetase (n-C16:1), EC 2.7.7.41
   CTP + H+ + 1,2-dihexadec-9-enoyl-sn-glycerol 3-phosphate → CDP-1,2-dihexadec-9-enoylglycerol + Diphosphate  (cytosol)

24. Phosphatidylglycerol synthase (n-C16:1), EC 2.7.8.5
   CDP-1,2-dihexadec-9-enoylglycerol + Glycerol 3-phosphate → CMP + H+ + Phosphatidylglycerophosphate (dihexadec-9-enoyl, n-C16:1)  (cytosol)

25. Diacylglycerol kinase (n-C18:0)
   1,2-Diacyl-sn-glycerol (dioctadecanoyl, n-C18:0) + ATP → ADP + H+ + 1,2-dioctadecanoyl-sn-glycerol 3-phosphate  (cytosol)
   Genes: WP_030829342.1

26. CDP-diacylglycerol synthetase (n-C18:0), EC 2.7.7.41
   CTP + H+ + 1,2-dioctadecanoyl-sn-glycerol 3-phosphate → CDP-1,2-dioctadecanoylglycerol + Diphosphate  (cytosol)

27. Phosphatidylglycerol synthase (n-C18:0), EC 2.7.8.5
   CDP-1,2-dioctadecanoylglycerol + Glycerol 3-phosphate → CMP + H+ + Phosphatidylglycerophosphate (dioctadecanoyl, n-C18:0)  (cytosol)

28. Diacylglycerol kinase (n-C18:1)
   1,2-Diacyl-sn-glycerol (dioctadec-11-enoyl, n-C18:1) + ATP → ADP + H+ + 1,2-dioctadec-11-enoyl-sn-glycerol 3-phosphate  (cytosol)
   Genes: WP_030829342.1

29. CDP-diacylglycerol synthetase (n-C18:1), EC 2.7.7.41
   CTP + H+ + 1,2-dioctadec-11-enoyl-sn-glycerol 3-phosphate → CDP-1,2-dioctadec-11-enoylglycerol + Diphosphate  (cytosol)

30. Phosphatidylglycerol synthase (n-C18:1), EC 2.7.8.5
   CDP-1,2-dioctadec-11-enoylglycerol + Glycerol 3-phosphate → CMP + H+ + Phosphatidylglycerophosphate (dioctadec-11-enoyl, n-C18:1)  (cytosol)

31. Glycerophosphodiester phosphodiesterase (Glycerophosphoethanolamine), EC 3.1.4.46
   Sn-Glycero-3-phosphoethanolamine + H2O → Ethanolamine + Glycerol 3-phosphate + H+  (cytosol)
   Genes: WP_030816934.1 or WP_030823830.1 or WP_030830040.1 or WP_030895162.1 or WP_030902358.1 or WP_030902743.1

32. Glycerol-3-phosphate acyltransferase (C12:0), EC 2.3.1.15
   Dodecanoyl-ACP (n-C12:0ACP) + Glycerol 3-phosphate → 1-dodecanoyl-sn-glycerol 3-phosphate + Acyl carrier protein  (cytosol)

33. 1-tetradecanoyl-sn-glycerol 3-phosphate O-acyltransferase (n-C12:0), EC 2.3.1.51
   1-dodecanoyl-sn-glycerol 3-phosphate + Dodecanoyl-ACP (n-C12:0ACP) → Acyl carrier protein + 1,2-didodecanoyl-sn-glycerol 3-phosphate  (cytosol)
   Genes: WP_030819897.1

34. Glycerol-3-phosphate acyltransferase (C14:0), EC 2.3.1.15
   Glycerol 3-phosphate + Myristoyl-ACP (n-C14:0ACP) → 1-tetradecanoyl-sn-glycerol 3-phosphate + Acyl carrier protein  (cytosol)

35. 1-tetradecanoyl-sn-glycerol 3-phosphate O-acyltransferase (n-C14:0), EC 2.3.1.51
   1-tetradecanoyl-sn-glycerol 3-phosphate + Myristoyl-ACP (n-C14:0ACP) → Acyl carrier protein + 1,2-ditetradecanoyl-sn-glycerol 3-phosphate  (cytosol)
   Genes: WP_030819897.1

36. Glycerol-3-phosphate acyltransferase (C14:1), EC 2.3.1.15
   Glycerol 3-phosphate + Cis-tetradec-7-enoyl-[acyl-carrier protein] (n-C14:1) → 1-tetradec-7-enoyl-sn-glycerol 3-phosphate + Acyl carrier protein  (cytosol)

37. 1-tetradec-7-enoyl-sn-glycerol 3-phosphate O-acyltransferase (n-C14:1), EC 2.3.1.51
   1-tetradec-7-enoyl-sn-glycerol 3-phosphate + Cis-tetradec-7-enoyl-[acyl-carrier protein] (n-C14:1) → Acyl carrier protein + 1,2-ditetradec-7-enoyl-sn-glycerol 3-phosphate  (cytosol)
   Genes: WP_030819897.1

38. Glycerol-3-phosphate acyltransferase (C16:0), EC 2.3.1.15
   Glycerol 3-phosphate + Palmitoyl-ACP (n-C16:0ACP) → 1-hexadecanoyl-sn-glycerol 3-phosphate + Acyl carrier protein  (cytosol)

39. 1-hexadecanoyl-sn-glycerol 3-phosphate O-acyltransferase (n-C16:0), EC 2.3.1.51
   1-hexadecanoyl-sn-glycerol 3-phosphate + Palmitoyl-ACP (n-C16:0ACP) → Acyl carrier protein + 1,2-dihexadecanoyl-sn-glycerol 3-phosphate  (cytosol)
   Genes: WP_030819897.1 or WP_030820593.1 or WP_078848497.1

40. CDP-diacylglycerol synthetase (n-C16:0), EC 2.7.7.41
   CTP + H+ + 1,2-dihexadecanoyl-sn-glycerol 3-phosphate → CDP-1,2-dihexadecanoylglycerol + Diphosphate  (cytosol)
   Genes: JOF58_RS28310

41. CDPPT160
   CDP-1,2-dihexadecanoylglycerol + Myo-Inositol → CMP + H+ + Phosphatidyl 1D myo inositol  (cytosol)
   Genes: WP_030830126.1

42. Phosphatidylglycerol synthase (n-C16:0), EC 2.7.8.5
   CDP-1,2-dihexadecanoylglycerol + Glycerol 3-phosphate → CMP + H+ + Phosphatidylglycerophosphate (dihexadecanoyl, n-C16:0)  (cytosol)
   Genes: clsA or WP_030821158.1

43. Phosphatidate phosphatase (n-C16:0), EC 3.1.3.4
   H2O + 1,2-dihexadecanoyl-sn-glycerol 3-phosphate → 1,2-Diacyl-sn-glycerol (dihexadecanoyl, n-C16:0) + Phosphate  (cytosol)
   Genes: WP_030896317.1

44. Diacylglycerol kinase (n-C16:0), EC 2.7.1.107
   1,2-Diacyl-sn-glycerol (dihexadecanoyl, n-C16:0) + ATP → ADP + H+ + 1,2-dihexadecanoyl-sn-glycerol 3-phosphate  (cytosol)
   Genes: WP_030829342.1 or WP_030896358.1

45. Glycerol-3-phosphate acyltransferase (C16:1), EC 2.3.1.15
   Glycerol 3-phosphate + Cis-hexadec-9-enoyl-[acyl-carrier protein] (n-C16:1) → 1-hexadec-9-enoyl-sn-glycerol 3-phosphate + Acyl carrier protein  (cytosol)

46. 1-hexadec-7-enoyl-sn-glycerol 3-phosphate O-acyltransferase (n-C16:1), EC 2.3.1.51
   1-hexadec-9-enoyl-sn-glycerol 3-phosphate + Cis-hexadec-9-enoyl-[acyl-carrier protein] (n-C16:1) → Acyl carrier protein + 1,2-dihexadec-9-enoyl-sn-glycerol 3-phosphate  (cytosol)
   Genes: WP_030819897.1 or WP_078848497.1

47. Glycerol-3-phosphate acyltransferase (C18:0), EC 2.3.1.15
   Glycerol 3-phosphate + Octadecanoyl-ACP (n-C18:0ACP) → 1-octadecanoyl-sn-glycerol 3-phosphate + Acyl carrier protein  (cytosol)

48. 1-octadecanoyl-sn-glycerol 3-phosphate O-acyltransferase (n-C18:0), EC 2.3.1.51
   1-octadecanoyl-sn-glycerol 3-phosphate + Octadecanoyl-ACP (n-C18:0ACP) → Acyl carrier protein + 1,2-dioctadecanoyl-sn-glycerol 3-phosphate  (cytosol)
   Genes: WP_030819897.1 or WP_078848497.1

49. Glycerol-3-phosphate acyltransferase (C18:1), EC 2.3.1.15
   Glycerol 3-phosphate + Cis-octadec-11-enoyl-[acyl-carrier protein] (n-C18:1) → 1-octadec-11-enoyl-sn-glycerol 3-phosphate + Acyl carrier protein  (cytosol)

50. 1-octadec-7-enoyl-sn-glycerol 3-phosphate O-acyltransferase (n-C18:1), EC 2.3.1.51
   1-octadec-11-enoyl-sn-glycerol 3-phosphate + Cis-octadec-11-enoyl-[acyl-carrier protein] (n-C18:1) → Acyl carrier protein + 1,2-dioctadec-11-enoyl-sn-glycerol 3-phosphate  (cytosol)
   Genes: WP_030819897.1 or WP_078848497.1

51. Glycerol-3-phosphate dehydrogenase (NAD), EC 1.1.1.94
   Glycerol 3-phosphate + NAD+ ⇌ Dihydroxyacetone phosphate + H+ + NADH  (cytosol)
   Genes: WP_030822602.1 or WP_030897431.1 or WP_030898022.1

52. Lysophospholipase L2 (2-acylglycerophosphoglycerol, n-C16:0)
   2-Acyl-sn-glycero-3-phosphoglycerol (n-C16:0) + H2O → Glycerophosphoglycerol + H+ + Hexadecanoate (n-C16:0)  (cytosol)

53. Glycerophosphodiester phosphodiesterase (Glycerophosphoglycerol), EC 3.1.4.46
   Glycerophosphoglycerol + H2O → Glycerol + Glycerol 3-phosphate + H+  (cytosol)
   Genes: WP_030895162.1 or WP_030902743.1

54. 2-acyl-glycerophospho-ethanolamine acyltransferase (n-C16:0), EC 2.3.1.40
   2-Acyl-sn-glycero-3-phosphoethanolamine (n-C16:0) + ATP + Hexadecanoate (n-C16:0) → AMP + Phosphatidylethanolamine (dihexadecanoyl, n-C16:0) + Diphosphate  (cytosol)
   Genes: WP_030897140.1 or WP_045937254.1

55. 2-acyl-glycerophospho-glycerol acyltransferase (n-C16:0)
   2-Acyl-sn-glycero-3-phosphoglycerol (n-C16:0) + ATP + Hexadecanoate (n-C16:0) → AMP + Phosphatidylglycerol (dihexadecanoyl, n-C16:0) + Diphosphate  (cytosol)
   Genes: WP_030897140.1 or WP_045937254.1

56. Phosphatidylglycerol phosphate phosphatase (periplasm, n-C14:0), EC 3.1.3.27
   H2O + Phosphatidylglycerophosphate (didodecanoyl, n-C12:0) → Phosphatidylglycerol (didodecanoyl, n-C12:0) + Phosphate  (periplasm)

57. Cardiolipin synthase (periplasmic, n-C12:0)
   2 Phosphatidylglycerol (didodecanoyl, n-C12:0) ⇌ Cardiolipin (tetradodecanoyl, n-C12:0) + Glycerol  (periplasm)
   Genes: WP_030829064.1 or WP_030897361.1

58. Cardiolipin hydrolase (periplasm, n-C12:0)
   Cardiolipin (tetradodecanoyl, n-C12:0) + H2O → H+ + 1,2-didodecanoyl-sn-glycerol 3-phosphate + Phosphatidylglycerol (didodecanoyl, n-C12:0)  (periplasm)

59. Phosphatidate phosphatase (periplasmic, n-C12:0)
   H2O + 1,2-didodecanoyl-sn-glycerol 3-phosphate → 1,2-Diacyl-sn-glycerol (didodecanoyl, n-C12:0) + Phosphate  (periplasm)

60. Phospholipase A2 (phosphatidate, n-C12:0) (periplasm), EC 3.1.1.4
   H2O + 1,2-didodecanoyl-sn-glycerol 3-phosphate → 1-dodecanoyl-sn-glycerol 3-phosphate + Dodecanoate (n-C12:0) + H+  (periplasm)

61. Lysophospholipase L1 (2-acylglycerophosphotidate, n-C12:0) (periplasm), EC 3.1.1.5
   1-dodecanoyl-sn-glycerol 3-phosphate + H2O → Dodecanoate (n-C12:0) + Glycerol 3-phosphate + H+  (periplasm)

62. Phospholipase A1 (phosphatidylglycerol, n-C12:0) (periplasm)
   H2O + Phosphatidylglycerol (didodecanoyl, n-C12:0) → 2-Acyl-sn-glycero-3-phosphoglycerol (n-C12:0) + Dodecanoate (n-C12:0) + H+  (periplasm)

63. Cardiolipin synthase (periplasmic, n-C14:0)
   2 Phosphatidylglycerol (ditetradecanoyl, n-C14:0) ⇌ Cardiolipin (tetratetradecanoyl, n-C14:0) + Glycerol  (periplasm)
   Genes: WP_030829064.1 or WP_030897361.1

64. Cardiolipin hydrolase (periplasm, n-C14:0)
   Cardiolipin (tetratetradecanoyl, n-C14:0) + H2O → H+ + 1,2-ditetradecanoyl-sn-glycerol 3-phosphate + Phosphatidylglycerol (ditetradecanoyl, n-C14:0)  (periplasm)

65. Phosphatidate phosphatase (periplasmic, n-C14:0)
   H2O + 1,2-ditetradecanoyl-sn-glycerol 3-phosphate → 1,2-Diacyl-sn-glycerol (ditetradecanoyl, n-C14:0) + Phosphate  (periplasm)

66. Phospholipase A2 (phosphatidate, n-C14:0) (periplasm), EC 3.1.1.4
   H2O + 1,2-ditetradecanoyl-sn-glycerol 3-phosphate → 1-tetradecanoyl-sn-glycerol 3-phosphate + H+ + Tetradecanoate (n-C14:0)  (periplasm)

67. Lysophospholipase L1 (2-acylglycerophosphotidate, n-C14:0) (periplasm), EC 3.1.1.5
   1-tetradecanoyl-sn-glycerol 3-phosphate + H2O → Glycerol 3-phosphate + H+ + Tetradecanoate (n-C14:0)  (periplasm)

68. Phospholipase A1 (phosphatidylglycerol, n-C14:0) (periplasm)
   H2O + Phosphatidylglycerol (ditetradecanoyl, n-C14:0) → 2-Acyl-sn-glycero-3-phosphoglycerol (n-C14:0) + H+ + Tetradecanoate (n-C14:0)  (periplasm)

69. Cardiolipin synthase (periplasmic, n-C14:1)
   2 Phosphatidylglycerol (ditetradec-7-enoyl, n-C14:1) ⇌ Cardiolipin (tetratetradec-7-enoyl, n-C14:1) + Glycerol  (periplasm)
   Genes: WP_030829064.1 or WP_030897361.1

70. Cardiolipin hydrolase (periplasm, n-C14:1)
   Cardiolipin (tetratetradec-7-enoyl, n-C14:1) + H2O → H+ + 1,2-ditetradec-7-enoyl-sn-glycerol 3-phosphate + Phosphatidylglycerol (ditetradec-7-enoyl, n-C14:1)  (periplasm)

71. Phosphatidate phosphatase (periplasmic, n-C14:1)
   H2O + 1,2-ditetradec-7-enoyl-sn-glycerol 3-phosphate → 1,2-Diacyl-sn-glycerol (ditetradec-7-enoyl, n-C14:1) + Phosphate  (periplasm)

72. Phospholipase A2 (phosphatidate, n-C14:1) (periplasm), EC 3.1.1.4
   H2O + 1,2-ditetradec-7-enoyl-sn-glycerol 3-phosphate → 1-tetradec-7-enoyl-sn-glycerol 3-phosphate + H+ + Tetradecenoate (n-C14:1)  (periplasm)

73. Lysophospholipase L1 (2-acylglycerophosphotidate, n-C14:1) (periplasm), EC 3.1.1.5
   1-tetradec-7-enoyl-sn-glycerol 3-phosphate + H2O → Glycerol 3-phosphate + H+ + Tetradecenoate (n-C14:1)  (periplasm)

74. Phospholipase A1 (phosphatidylglycerol, n-C14:1) (periplasm)
   H2O + Phosphatidylglycerol (ditetradec-7-enoyl, n-C14:1) → 2-Acyl-sn-glycero-3-phosphoglycerol (n-C14:1) + H+ + Tetradecenoate (n-C14:1)  (periplasm)

75. Cardiolipin synthase (periplasmic, n-C16:1)
   2 Phosphatidylglycerol (dihexadec-9-enoyl, n-C16:1) ⇌ Cardiolipin (tetrahexadec-9-enoyl, n-C16:1) + Glycerol  (periplasm)
   Genes: WP_030829064.1 or WP_030897361.1

76. Cardiolipin hydrolase (periplasm, n-C16:1)
   Cardiolipin (tetrahexadec-9-enoyl, n-C16:1) + H2O → H+ + 1,2-dihexadec-9-enoyl-sn-glycerol 3-phosphate + Phosphatidylglycerol (dihexadec-9-enoyl, n-C16:1)  (periplasm)

77. Phosphatidate phosphatase (periplasmic, n-C16:1)
   H2O + 1,2-dihexadec-9-enoyl-sn-glycerol 3-phosphate → 1,2-Diacyl-sn-glycerol (dihexadec-9-enoyl, n-C16:1) + Phosphate  (periplasm)

78. Phospholipase A2 (phosphatidate, n-C16:1) (periplasm)
   H2O + 1,2-dihexadec-9-enoyl-sn-glycerol 3-phosphate → 1-hexadec-9-enoyl-sn-glycerol 3-phosphate + H+ + Hexadecenoate (n-C16:1)  (periplasm)

79. Lysophospholipase L1 (2-acylglycerophosphotidate, n-C16:1) (periplasm)
   1-hexadec-9-enoyl-sn-glycerol 3-phosphate + H2O → Glycerol 3-phosphate + H+ + Hexadecenoate (n-C16:1)  (periplasm)

80. Phospholipase A1 (phosphatidylglycerol, n-C16:1) (periplasm)
   H2O + Phosphatidylglycerol (dihexadec-9-enoyl, n-C16:1) → 2-Acyl-sn-glycero-3-phosphoglycerol (n-C16:1) + H+ + Hexadecenoate (n-C16:1)  (periplasm)

81. Cardiolipin synthase (periplasmic, n-C18:0)
   2 Phosphatidylglycerol (dioctadecanoyl, n-C18:0) ⇌ Cardiolipin (tetraoctadecanoyl, n-C18:0) + Glycerol  (periplasm)
   Genes: WP_030829064.1 or WP_030897361.1

82. Cardiolipin hydrolase (periplasm, n-C18:0)
   Cardiolipin (tetraoctadecanoyl, n-C18:0) + H2O → H+ + 1,2-dioctadecanoyl-sn-glycerol 3-phosphate + Phosphatidylglycerol (dioctadecanoyl, n-C18:0)  (periplasm)

83. Phosphatidate phosphatase (periplasmic, n-C18:0)
   H2O + 1,2-dioctadecanoyl-sn-glycerol 3-phosphate → 1,2-Diacyl-sn-glycerol (dioctadecanoyl, n-C18:0) + Phosphate  (periplasm)

84. Phospholipase A2 (phosphatidate, n-C18:0) (periplasm), EC 3.1.1.4
   H2O + 1,2-dioctadecanoyl-sn-glycerol 3-phosphate → 1-octadecanoyl-sn-glycerol 3-phosphate + H+ + Octadecanoate (n-C18:0)  (periplasm)

85. Lysophospholipase L1 (2-acylglycerophosphotidate, n-C18:0) (periplasm), EC 3.1.1.5
   1-octadecanoyl-sn-glycerol 3-phosphate + H2O → Glycerol 3-phosphate + H+ + Octadecanoate (n-C18:0)  (periplasm)

86. Phospholipase A1 (phosphatidylglycerol, n-C18:0) (periplasm)
   H2O + Phosphatidylglycerol (dioctadecanoyl, n-C18:0) → 2-Acyl-sn-glycero-3-phosphoglycerol (n-C18:0) + H+ + Octadecanoate (n-C18:0)  (periplasm)

87. Cardiolipin synthase (periplasmic, n-C18:1)
   2 Phosphatidylglycerol (dioctadec-11-enoyl, n-C18:1) ⇌ Cardiolipin (tetraoctadec-11-enoyl, n-C18:1) + Glycerol  (periplasm)
   Genes: WP_030829064.1 or WP_030897361.1

88. Cardiolipin hydrolase (periplasm, n-C18:1)
   Cardiolipin (tetraoctadec-11-enoyl, n-C18:1) + H2O → H+ + 1,2-dioctadec-11-enoyl-sn-glycerol 3-phosphate + Phosphatidylglycerol (dioctadec-11-enoyl, n-C18:1)  (periplasm)

89. Phosphatidate phosphatase (periplasmic, n-C18:1)
   H2O + 1,2-dioctadec-11-enoyl-sn-glycerol 3-phosphate → 1,2-Diacyl-sn-glycerol (dioctadec-11-enoyl, n-C18:1) + Phosphate  (periplasm)

90. Phospholipase A2 (phosphatidate, n-C18:1) (periplasm)
   H2O + 1,2-dioctadec-11-enoyl-sn-glycerol 3-phosphate → 1-octadec-11-enoyl-sn-glycerol 3-phosphate + H+ + Octadecenoate (n-C18:1)  (periplasm)

91. Lysophospholipase L1 (2-acylglycerophosphotidate, n-C18:1) (periplasm)
   1-octadec-11-enoyl-sn-glycerol 3-phosphate + H2O → Glycerol 3-phosphate + H+ + Octadecenoate (n-C18:1)  (periplasm)

92. Phospholipase A1 (phosphatidylglycerol, n-C18:1) (periplasm)
   H2O + Phosphatidylglycerol (dioctadec-11-enoyl, n-C18:1) → 2-Acyl-sn-glycero-3-phosphoglycerol (n-C18:1) + H+ + Octadecenoate (n-C18:1)  (periplasm)

93. Phosphatidylglycerol phosphate phosphatase (periplasm, n-C14:0)
   H2O + Phosphatidylglycerophosphate (ditetradecanoyl, n-C14:0) → Phosphatidylglycerol (ditetradecanoyl, n-C14:0) + Phosphate  (periplasm)

94. Phosphatidylglycerol phosphate phosphatase (periplasm, n-C14:1)
   H2O + Phosphatidylglycerophosphate (ditetradec-7-enoyl, n-C14:1) → Phosphatidylglycerol (ditetradec-7-enoyl, n-C14:1) + Phosphate  (periplasm)

95. Phosphatidylglycerol phosphate phosphatase (periplasm, n-C16:0), EC 3.1.3.27
   H2O + Phosphatidylglycerophosphate (dihexadecanoyl, n-C16:0) → Phosphatidylglycerol (dihexadecanoyl, n-C16:0) + Phosphate  (periplasm)

96. Phospholipase A1 (phosphatidylglycerol, n-C16:0) (periplasm)
   H2O + Phosphatidylglycerol (dihexadecanoyl, n-C16:0) → 2-Acyl-sn-glycero-3-phosphoglycerol (n-C16:0) + H+ + Hexadecanoate (n-C16:0)  (periplasm)

97. Phosphatidylglycerol phosphate phosphatase (periplasm, n-C16:1), EC 3.1.3.27
   H2O + Phosphatidylglycerophosphate (dihexadec-9-enoyl, n-C16:1) → Phosphatidylglycerol (dihexadec-9-enoyl, n-C16:1) + Phosphate  (periplasm)

98. Phosphatidylglycerol phosphate phosphatase (periplasm, n-C18:0), EC 3.1.3.27
   H2O + Phosphatidylglycerophosphate (dioctadecanoyl, n-C18:0) → Phosphatidylglycerol (dioctadecanoyl, n-C18:0) + Phosphate  (periplasm)

99. Phosphatidylglycerol phosphate phosphatase (periplasm, n-C18:1), EC 3.1.3.27
   H2O + Phosphatidylglycerophosphate (dioctadec-11-enoyl, n-C18:1) → Phosphatidylglycerol (dioctadec-11-enoyl, n-C18:1) + Phosphate  (periplasm)

100. Phospholipase A1 (phosphatidylethanolamine, n-C12:0) (periplasm)
   H2O + Phosphatidylethanolamine (didodecanoyl, n-C12:0) → 2-Acyl-sn-glycero-3-phosphoethanolamine (n-C12:0) + Dodecanoate (n-C12:0) + H+  (periplasm)

101. Phospholipase A1 (phosphatidylethanolamine, n-C14:0) (periplasm)
   H2O + Phosphatidylethanolamine (ditetradecanoyl, n-C14:0) → 2-Acyl-sn-glycero-3-phosphoethanolamine (n-C14:0) + H+ + Tetradecanoate (n-C14:0)  (periplasm)

102. Phospholipase A1 (phosphatidylethanolamine, n-C14:1) (periplasm)
   H2O + Phosphatidylethanolamine (ditetradec-7-enoyl, n-C14:1) → 2-Acyl-sn-glycero-3-phosphoethanolamine (n-C14:1) + H+ + Tetradecenoate (n-C14:1)  (periplasm)

103. Phospholipase A1 (phosphatidylethanolamine, n-C16:0) (periplasm), EC 3.1.1.32
   H2O + Phosphatidylethanolamine (dihexadecanoyl, n-C16:0) → 2-Acyl-sn-glycero-3-phosphoethanolamine (n-C16:0) + H+ + Hexadecanoate (n-C16:0)  (periplasm)

104. Phospholipase A1 (phosphatidylethanolamine, n-C16:1) (periplasm)
   H2O + Phosphatidylethanolamine (dihexadec-9enoyl, n-C16:1) → 2-Acyl-sn-glycero-3-phosphoethanolamine (n-C16:1) + H+ + Hexadecenoate (n-C16:1)  (periplasm)

105. Phospholipase A1 (phosphatidylethanolamine, n-C18:0) (periplasm), EC 3.1.1.32
   H2O + Phosphatidylethanolamine (dioctadecanoyl, n-C18:0) → 2-Acyl-sn-glycero-3-phosphoethanolamine (n-C18:0) + H+ + Octadecanoate (n-C18:0)  (periplasm)

106. Phospholipase A1 (phosphatidylethanolamine, n-C18:1) (periplasm)
   H2O + Phosphatidylethanolamine (dioctadec-11-enoyl, n-C18:1) → 2-Acyl-sn-glycero-3-phosphoethanolamine (n-C18:1) + H+ + Octadecenoate (n-C18:1)  (periplasm)

Genes: WP_030897140.1, WP_045937254.1, WP_030819897.1, WP_030820593.1, WP_078848497.1, WP_030830126.1, WP_030829064.1, WP_030897361.1, WP_030829342.1, WP_030896358.1, JOF58_RS28310, WP_030822602.1, WP_030897431.1, WP_030898022.1, WP_030816934.1, WP_030823830.1, WP_030830040.1, WP_030895162.1, WP_030902358.1, WP_030902743.1, WP_030896317.1, clsA, WP_030821158.1